# One carbon pool by folate - Thermomicrobium roseum
KEGG pathway tro00670
Organism: Thermomicrobium roseum (Prokaryotes > Bacteria > Thermomicrobiota > Thermomicrobium)
Projected from a reference pathway through KEGG orthologs, so not all of it need apply to this organism.
Only part of this genome's gene assignments is listed here.
Class: Metabolism > Metabolism of cofactors and vitamins

## C1-unit interconversion, prokaryotes (module M00140, complete in this genome)
(1) Tetrahydrofolate <=> 5,10-Methylenetetrahydrofolate. 5,10-Methylenetetrahydrofolate + Glycine + H2O <=> Tetrahydrofolate + L-Serine (R00945, EC 2.1.2.1). Catalysed by glycine hydroxymethyltransferase: glyA (trd_0755).
(2) 5,10-Methylenetetrahydrofolate <=> 5,10-Methenyltetrahydrofolate. 5,10-Methylenetetrahydrofolate + NADP+ <=> 5,10-Methenyltetrahydrofolate + NADPH (R01220, EC 1.5.1.5). Catalysed by methylenetetrahydrofolate dehydrogenase (NADP+) / methenyltetrahydrofolate cyclohydrolase: trd_0733.
(3) 5,10-Methenyltetrahydrofolate <=> 10-Formyltetrahydrofolate. 5,10-Methenyltetrahydrofolate + H2O <=> 10-Formyltetrahydrofolate + H+ (R01655, EC 3.5.4.9). Catalysed by methylenetetrahydrofolate dehydrogenase (NADP+) / methenyltetrahydrofolate cyclohydrolase: trd_0733.
(4) 10-Formyltetrahydrofolate <=> Tetrahydrofolate. Tetrahydrofolate + Formate + ATP <=> ADP + Orthophosphate + 10-Formyltetrahydrofolate (R00943, EC 6.3.4.3). Catalysed by formate--tetrahydrofolate ligase: fhs (trd_0900).

## Methionine degradation (module M00035, partly present)
(1) L-Methionine => S-Adenosyl-L-methionine. Orthophosphate + Diphosphate + S-Adenosyl-L-methionine <=> ATP + L-Methionine + H2O (R00177, EC 2.5.1.6). Catalysed by S-adenosylmethionine synthetase: metK (trd_0917).
(2) S-Adenosyl-L-methionine => S-Adenosyl-L-homocysteine. Reaction R04858.
(3) S-Adenosyl-L-homocysteine => L-Homocysteine. S-Adenosyl-L-homocysteine + H2O <=> Adenosine + L-Homocysteine (R00192, EC 3.13.2.1). Catalysed by adenosylhomocysteinase: ahcY (trd_0918).
(4) L-Serine + L-Homocysteine => L-Cystathionine. Reaction R01290.

## Further reactions
* Betaine aldehyde => Betaine. Betaine aldehyde + NAD+ + H2O <=> Betaine + NADH + 2 H+ (R02565, EC 1.2.1.8). Catalysed by betaine-aldehyde dehydrogenase: trd_1825.
* Betaine aldehyde => Betaine. Betaine aldehyde + NADP+ + H2O <=> Betaine + NADPH + 2 H+ (R02566, EC 1.2.1.8). Catalysed by betaine-aldehyde dehydrogenase: trd_1825.
* 5-Methyltetrahydrofolate <=> Tetrahydrofolate. 5-Methyltetrahydrofolate + L-Homocysteine <=> Tetrahydrofolate + L-Methionine (R00946, EC 2.1.1.13). Catalysed by methionine synthase / methylenetetrahydrofolate reductase (NADH): trd_1049.
* Tetrahydrofolate <=> 5,10-Methylenetetrahydrofolate. [Protein]-S8-aminomethyldihydrolipoyllysine + Tetrahydrofolate <=> Dihydrolipoylprotein + 5,10-Methylenetetrahydrofolate + Ammonia (R04125, EC 2.1.2.10). Catalysed by glycine cleavage system T protein (aminomethyltransferase): gcvT (trd_0751).
* 5,10-Methylenetetrahydrofolate => 5-Methyltetrahydrofolate. 5-Methyltetrahydrofolate + NAD+ <=> 5,10-Methylenetetrahydrofolate + NADH + H+ (R07168, EC 1.5.1.54). Catalysed by methylenetetrahydrofolate reductase (NADH): trd_0899; methionine synthase / methylenetetrahydrofolate reductase (NADH): trd_1049.
* 5,10-Methenyltetrahydrofolate => Folinic acid. Folinic acid <=> 5,10-Methenyltetrahydrofolate + H2O (R02300, EC 2.1.2.10). Catalysed by glycine cleavage system T protein (aminomethyltransferase): gcvT.
* 5,10-Methenyltetrahydrofolate => Tetrahydrofolate. 5'-Phosphoribosylglycinamide + 5,10-Methenyltetrahydrofolate + H2O <=> 5'-Phosphoribosyl-N-formylglycinamide + Tetrahydrofolate (R04326, EC 2.1.2.2). Catalysed by phosphoribosylglycinamide formyltransferase 1: purN (trd_1183).
* 10-Formyltetrahydrofolate <=> Tetrahydrofolate. 10-Formyltetrahydrofolate + 5'-Phosphoribosylglycinamide <=> Tetrahydrofolate + 5'-Phosphoribosyl-N-formylglycinamide (R04325, EC 2.1.2.2). Catalysed by phosphoribosylglycinamide formyltransferase 1: purN.
* 10-Formyltetrahydrofolate <=> Tetrahydrofolate. 10-Formyltetrahydrofolate + 1-(5'-Phosphoribosyl)-5-amino-4-imidazolecarboxamide <=> Tetrahydrofolate + 1-(5'-Phosphoribosyl)-5-formamido-4-imidazolecarboxamide (R04560, EC 2.1.2.3). Catalysed by phosphoribosylaminoimidazolecarboxamide formyltransferase / IMP cyclohydrolase: purH (trd_0867).

## Other genes on the map
* trd_0753: Glycine cleavage system P-protein [K00282; EC 1.4.4.2]
* trd_0164: Glycine cleavage system P-protein [K00283; EC 1.4.4.2]
* lpdA (trd_A0486): dihydrolipoyl dehydrogenase [K00382; EC 1.8.1.4]
* trd_0144: GcvH [K02437]

## Modules complete in this genome
* C1-unit interconversion, prokaryotes (M00140)
* Glycine cleavage system (M00621)
